Organism: Eucalyptus grandis
Source: MapMan bin assignment (MapMan 3, Phytozome 201)

Genes assigned to this bin (183):
LOC104415441, LOC104421071, LOC104422433, EUGRSUZ_L02232, LOC104422442, LOC104421358, LOC104450557, LOC104447059, LOC104425497, XM_030639914.1, XM_030644985.1, LOC104436331, LOC104456711, LOC104452509, EUGRSUZ_G02152, LOC104448241, LOC104454721, LOC104449754, LOC104448353, LOC104437376, LOC104427851, LOC104424631, EUGRSUZ_G00012, LOC104421492, LOC104417707,
LOC104450641, LOC104420505, LOC104442142, LOC104425703, LOC104452372, XM_030642924.1, EUGRSUZ_L03214, LOC104423115, LOC104423843, LOC104453528, XM_030631902.1, LOC104443693, LOC104414289, EUGRSUZ_H01528, LOC104426807, EUGRSUZ_L03152, LOC104421389, LOC104416806, LOC104418923, LOC104453441, LOC104435988, LOC104421710, LOC104424446, LOC104449052, LOC104437926,
LOC104452453, XM_030651420.1, LOC104448346, LOC104424651, LOC104449595, LOC104454675, LOC104441907, LOC104422449, EUGRSUZ_J01486, LOC104425270, LOC104456400, LOC104423239, EUGRSUZ_C04059, LOC104434096, LOC104447806, LOC104423188, LOC104451046, LOC104437996, LOC104433195, LOC104421148, EUGRSUZ_L03563, LOC104454013, LOC104445208, LOC104446748, EUGRSUZ_C01179,
LOC104452917, LOC104421160, LOC104420897, EUGRSUZ_L03039, LOC104441518, LOC104419972, LOC104431009, LOC104434674, LOC104414790, LOC104422443, LOC104433137, LOC104448024, LOC104423119, LOC104422428, EUGRSUZ_A00545, LOC104442298, LOC104454065, XM_030639719.1, LOC104433265, LOC104450634, LOC104453779, LOC104454192, LOC104427412, EUGRSUZ_B01235, LOC104422425,
LOC104430926, LOC104422440, LOC104453321, LOC104433920, EUGRSUZ_C02653, LOC104422426, XM_030634949.1, EUGRSUZ_B02743, LOC104422908, LOC104437870, LOC104420900, LOC104434219, LOC104449167, LOC104449231, LOC104426550, LOC104443688, LOC104423853, LOC104443089, EUGRSUZ_J00713, LOC104442051, LOC104423234, LOC104422438, LOC104419503, LOC104450770, LOC104436332,
LOC104429945, LOC104455005, LOC104448809, LOC104426642, LOC104435916, EUGRSUZ_L02648, LOC108958104, LOC104444086, EUGRSUZ_L02980, LOC104450406, LOC104422627, LOC104430446, LOC104414844, LOC104440693, LOC104447908, LOC104448659, LOC104428484, LOC104450889, LOC104422434, LOC104418157, LOC104420441, EUGRSUZ_J01978, LOC104426894, EUGRSUZ_L03261, LOC104443842,
EUGRSUZ_J01980, LOC104421364, LOC104441911, LOC104452953, LOC104414985, LOC104422451, EUGRSUZ_K03124, EUGRSUZ_L02883, EUGRSUZ_C01277, LOC104440986, EUGRSUZ_F03659, EUGRSUZ_G02150, LOC104442796, LOC104436673, LOC104422427, XM_030651615.1, EUGRSUZ_J01982, LOC104433595, EUGRSUZ_F01963, LOC104454488, XM_030640745.1, EUGRSUZ_A00001, EUGRSUZ_C00684, LOC104419505, XM_030634950.1,
EUGRSUZ_A02166, LOC104450758, LOC104424548, EUGRSUZ_J01981, LOC104426006, EUGRSUZ_H03726, XM_030648612.1, LOC104422605

MapMan bin: stress > abiotic > heat
Identifier: 20.2.1
Parent bin: stress > abiotic
